Pathway: Bacterial secretion system - Novosphingobium decolorationis
KEGG pathway ndr03070
Organism: Novosphingobium decolorationis (Prokaryotes > Bacteria > Alphaproteobacteria > Novosphingobium)
Derived from the reference map by orthology, which does not show that the pathway is active here.
Only part of this genome's gene assignments is listed here.
Class: Environmental Information Processing > Membrane transport

Gram-negative bacteria secrete a wide range of proteins whose functions include biogenesis of organelles, such as pilli and flagella, nutrient acquisition, virulence, and efflux of drugs and other toxins. Six distinct secretion systems have been shown to mediate protein export through the inner and outer membranes of Gram-negative bacteria. These pathways are highly conserved throughout the Gram-negative bacterial species. In Gram-positive bacteria, secreted proteins are commonly translocated across the single membrane by the Sec pathway or the two-arginine (Tat) pathway.

Genes:
* secA (HT578_04150): preprotein translocase subunit SecA [K03070; EC 7.4.2.8]
* secB (HT578_18560): preprotein translocase subunit SecB [K03071]
* secD (HT578_20420): preprotein translocase subunit SecD [K03072]
* secE (HT578_05880): preprotein translocase subunit SecE [K03073]
* secF (HT578_20425): preprotein translocase subunit SecF [K03074]
* secG (HT578_02790): preprotein translocase subunit SecG [K03075]
* secY (HT578_19340): preprotein translocase subunit SecY [K03076]
* ffh (HT578_21315): signal recognition particle protein [K03106; EC 3.6.5.4]
* ftsY (HT578_00125): fused signal recognition particle receptor [K03110]
* tatB (HT578_11445): sec-independent protein translocase protein TatB [K03117]
* virB11 (HT578_18840): P-type DNA transfer ATPase VirB11 [K03196; EC 7.4.2.8]
* virB11 (HT578_21890): P-type DNA transfer ATPase VirB11 [K03196; EC 7.4.2.8]
* HT578_18820: VirB4 family type IV secretion/conjugal transfer ATPase [K03199; EC 7.4.2.8]
* HT578_16355: conjugal transfer protein TraG [K03205; EC 7.4.2.8]
* HT578_17730: conjugal transfer protein TraG [K03205; EC 7.4.2.8]
* yajC (HT578_20415): preprotein translocase subunit YajC [K03210]
* yidC (HT578_18385): YidC/Oxa1 family membrane protein insertase [K03217]
